Gluconeogenesis in Pseudomonas tructae

Class: Carbohydrate biosynthesis. Proteins placed by automatic annotation (unreviewed entries).

Member: pyruvate, water dikinase (EC 2.7.9.2). Genes: EXN22_19350 (A0A411MM24)
  pyruvate + ATP + H2O = phosphoenolpyruvate + AMP + phosphate + 2 H(+) [RHEA:11364]
Member: glucose-6-phosphate isomerase (EC 5.3.1.9). Genes: pgi (EXN22_23770, A0A411MP35)
  alpha-D-glucose 6-phosphate = beta-D-fructose 6-phosphate [RHEA:11816]
Member: triose-phosphate isomerase (EC 5.3.1.1). Genes: tpiA (EXN22_23855, A0A411MP86)
  D-glyceraldehyde 3-phosphate = dihydroxyacetone phosphate [RHEA:18585]
Member: phosphoenolpyruvate carboxykinase (ATP) (EC 4.1.1.49). Genes: pckA (EXN22_00095, A0A411MBI6)
  oxaloacetate + ATP = phosphoenolpyruvate + ADP + CO2 [RHEA:18617]
